Organism: Cohnella herbarum. Proteins placed by automatic annotation (unreviewed entries).

Other members. Genes: HH215_24340 (A0A7Z2VMY9)

Pathway: hopanoid biosynthesis (secondary metabolite biosynthesis) in Cohnella herbarum.
